1,6-anhydro-N-acetylmuramate degradation in Litoreibacter meonggei

Class: Amino-sugar metabolism. Proteins placed by automatic annotation (unreviewed entries).

Member: anhydro-N-acetylmuramic acid kinase (EC 2.7.1.170). Genes: anmK (BCF46_1468, A0A497WRQ1)
  1,6-anhydro-N-acetyl-beta-muramate + ATP + H2O = N-acetyl-D-muramate 6-phosphate + ADP + H(+) [RHEA:24952]
